Lipoprotein biosynthesis (diacylglyceryl transfer) in Nitratireductor pacificus pht-3B

Class: Protein modification. Proteins placed by automatic annotation (unreviewed entries).

Member: phosphatidylglycerol--prolipoprotein diacylglyceryl transferase (EC 2.5.1.145). Genes: lgt (NA2_19016, K2LHN9)
  L-cysteinyl-[prolipoprotein] + a 1,2-diacyl-sn-glycero-3-phospho-(1'-sn-glycerol) = an S-1,2-diacyl-sn-glyceryl-L-cysteinyl-[prolipoprotein] + sn-glycerol 1-phosphate + H(+) [RHEA:56712]
